Glycerol degradation via glycerol kinase pathway in Kockovaella imperatae

Class: Polyol metabolism. Proteins placed by automatic annotation (unreviewed entries).

Other members. Genes: BD324DRAFT_616215 (A0A1Y1UPV3)
